Organism: Oryza sativa Kitaake
Source: MapMan bin assignment (PLAZA 5.0)

Genes assigned to this bin (2):
- OsKitaake06g234200
- OsKitaake07g067500

MapMan bin: RNA biosynthesis > RNA polymerase II-dependent transcription > transcription co-activation > TAF module shared with SAGA/TFIId complexes > component TAF5
Identifier: 15.3.4.1.1
Parent bin: RNA biosynthesis > RNA polymerase II-dependent transcription > transcription co-activation > TAF module shared with SAGA/TFIId complexes
